L-arginine degradation via ADI pathway in Mycolicibacterium brisbanense

Class: Amino-acid degradation. Proteins placed by automatic annotation (unreviewed entries).

Sub-pathway: carbamoyl phosphate from L-arginine
Step 1 of 2: arginine deiminase (EC 3.5.3.6). Genes: arcA (RMCB_2918, A0A100VZG8), arcA (RMCB_1204, A0A124DZE5)
  L-arginine + H2O = L-citrulline + NH4(+) [RHEA:19597]
